Carbamoyl phosphate degradation in Limosilactobacillus rudii

Class: Metabolic intermediate metabolism. Proteins placed by automatic annotation (unreviewed entries).

Sub-pathway: CO(2) and NH(3) from carbamoyl phosphate
Step 1 of 1: carbamate kinase (EC 2.7.2.2). Genes: arcC (H5S09_08880, A0A7W3UM08)
  hydrogencarbonate + NH4(+) + ATP = carbamoyl phosphate + ADP + H2O + H(+) [RHEA:10152]
